Nucleotide salvage pathway in Lactobacillus rodentium DSM 24759
Subsystem of AGORA2 Lactobacillus rodentium DSM 24759, a genome-scale metabolic model of Lactobacillus rodentium DSM 24759, version 2.01. It holds 4 reactions and 4 genes.
Reactions are grouped by the subsystem they have in other AGORA2 strains.

reaction | equation | compartment | EC | gene rule | PMID
ADPT: Adenine Phosphoribosyltransferase | Adenine + 5-Phospho-alpha-D-ribose 1-diphosphate => AMP + Diphosphate | cytoplasm | 2.4.2.7, 2.4.2.8 | Lactobacillus_rodentium_DSM_24759__.RAST.CDS.1064 | -
GUAPRT: Guanine Phosphoribosyltransferase | Guanine + 5-Phospho-alpha-D-ribose 1-diphosphate => GMP + Diphosphate | cytoplasm | 2.4.2.22, 2.4.2.7, 2.4.2.8 | Lactobacillus_rodentium_DSM_24759__.RAST.CDS.713 or Lactobacillus_rodentium_DSM_24759__.RAST.CDS.668 | -
HXPRT: Hypoxanthine Phosphoribosyltransferase (Hypoxanthine) | Hypoxanthine + 5-Phospho-alpha-D-ribose 1-diphosphate => IMP + Diphosphate | cytoplasm | 2.4.2.8 | Lactobacillus_rodentium_DSM_24759__.RAST.CDS.713 or Lactobacillus_rodentium_DSM_24759__.RAST.CDS.668 | -
UPPRT: uracil phosphoribosyltransferase | 5-Phospho-alpha-D-ribose 1-diphosphate + uracil => Diphosphate + UMP | cytoplasm | 2.4.2.9 | unknown gene and Lactobacillus_rodentium_DSM_24759__.RAST.CDS.528 | -